Glycolysis / Gluconeogenesis in Psychroserpens mesophilus JCM 13413
Subsystem of EMBL GEMs Psychroserpens mesophilus JCM 13413, a genome-scale metabolic model of Psychroserpens mesophilus JCM 13413. It holds 22 reactions and 25 genes.
The model file names no subsystems; reactions are grouped by the subsystem or pathway that their identifiers have in BiGG, VMH, KEGG or MetaCyc, so a group may be only a fragment of its pathway.

- Ethanol + Nicotinamide adenine dinucleotide phosphate ⇌ Acetaldehyde + H+ + Nicotinamide adenine dinucleotide phosphate - reduced in the cytosol. Alcohol dehydrogenase (ethanol, NADP) (EC 1.1.1.1, 1.1.1.184, 1.1.1.2), encoded by WP_040253923.1.
- D-Glycerate 2-phosphate ⇌ H2O + Phosphoenolpyruvate in the cytosol. Enolase (EC 4.2.1.11), encoded by WP_040248581.1.
- ADP + H+ + Phosphoenolpyruvate → ATP + Pyruvate in the cytosol. Pyruvate kinase (EC 2.7.1.40), encoded by WP_040252660.1 or WP_040252663.1.
- Coenzyme A + Nicotinamide adenine dinucleotide + Pyruvate → Acetyl-CoA + CO2 + Nicotinamide adenine dinucleotide - reduced in the cytosol. Pyruvate dehydrogenase (EC 2.3.1.12), encoded by WP_040248118.1 and WP_040251832.1 and WP_040251835.1 and WP_040253844.1.
- ATP + H2O + Pyruvate → AMP + 2 H+ + Phosphoenolpyruvate + Phosphate in the cytosol. Phosphoenolpyruvate synthase (EC 2.7.9.2), encoded by WP_040253938.1.
- D-Glucose 1-phosphate + H2O → D-Glucose + Phosphate in the periplasm. Glucose-1-phosphatase (EC 3.1.3.10), encoded by WP_040254637.1.
- Nicotinamide adenine dinucleotide + Dihydrolipolprotein → H+ + Nicotinamide adenine dinucleotide - reduced + Lipoylprotein in the cytosol. Glycine-cleavage complex (EC 1.8.1.4), encoded by WP_040253844.1.
- GTP + Oxaloacetate → CO2 + GDP + Phosphoenolpyruvate in the cytosol. PEPCK re (EC 4.1.1.32), encoded by WP_040247123.1.
- D-Glucose 6-phosphate ⇌ D-Fructose 6-phosphate in the cytosol. Glucose-6-phosphate isomerase (EC 5.3.1.9), encoded by WP_040246997.1.
- ATP + D-Fructose 6-phosphate → ADP + D-Fructose 1,6-bisphosphate + H+ in the cytosol. Phosphofructokinase (EC 2.7.1.11), encoded by WP_040249037.1.
- D-Fructose 1,6-bisphosphate ⇌ Dihydroxyacetone phosphate + Glyceraldehyde 3-phosphate in the cytosol. Fructose-bisphosphate aldolase (EC 4.1.2.13), encoded by WP_040247706.1.
- Dihydroxyacetone phosphate ⇌ Glyceraldehyde 3-phosphate in the cytosol. Triose-phosphate isomerase (EC 5.3.1.1), encoded by WP_040253045.1 or WP_040253109.1.
- Glyceraldehyde 3-phosphate + Nicotinamide adenine dinucleotide + Phosphate ⇌ 3-Phospho-D-glyceroyl phosphate + H+ + Nicotinamide adenine dinucleotide - reduced in the cytosol. Glyceraldehyde-3-phosphate dehydrogenase (EC 1.2.1.59), encoded by WP_040248344.1 or WP_040249034.1 or WP_040254326.1.
- 3-Phospho-D-glyceroyl phosphate + H+ + Nicotinamide adenine dinucleotide phosphate - reduced → Glyceraldehyde 3-phosphate + Nicotinamide adenine dinucleotide phosphate + Phosphate in the cytosol. Glyceraldehyde-3-phosphate dehydrogenase (NAD(P)+) (phosphorylating) (EC 1.2.1.59), encoded by WP_040248344.1.
- 3-Phospho-D-glycerate + ATP ⇌ 3-Phospho-D-glyceroyl phosphate + ADP in the cytosol. Phosphoglycerate kinase (EC 2.7.2.3), encoded by WP_040253045.1.
- D-Fructose 1,6-bisphosphate + H2O → D-Fructose 6-phosphate + Phosphate in the cytosol. Fructose-bisphosphatase (EC 3.1.3.11), encoded by WP_040252461.1.
- D-Glycerate 2-phosphate ⇌ 3-Phospho-D-glycerate in the cytosol. Phosphoglycerate mutase (EC 5.4.2.12), encoded by WP_040247799.1 or WP_040251025.1.
- Glycogen → Branching glycogen in the cytosol. 1,4-alpha-glucan branching enzyme (glycogen -> bglycogen) (EC 2.4.1.18), encoded by WP_040254643.1.
- Branching glycogen → Glycogen in the cytosol. Glycogen debranching enzyme (bglycogen -> glycogen) (EC 2.4.1.18), no gene assigned.
- Glycogen + Phosphate → D-Glucose 1-phosphate in the cytosol. Glycogen phosphorylase, encoded by WP_040254643.1.
- ATP + D-Glucose 1-phosphate + H+ → ADPglucose + Diphosphate in the cytosol. Glucose-1-phosphate adenylyltransferase (EC 2.7.7.27), encoded by WP_040254637.1.
- ADPglucose → ADP + Glycogen + H+ in the cytosol. Glycogen synthase (ADPGlc) (EC 2.4.1.21), encoded by WP_040247877.1 or WP_040251637.1.